# Glycerophospholipid metabolism - Vespa velutina (Asian hornet)
KEGG pathway vve00564
Organism: Vespa velutina (Asian hornet) (Eukaryotes > Animals > Insects > Hymenoptera)
Genes are placed on KEGG's reference pathway by orthology. The organism may not use every step.
Class: Metabolism > Lipid metabolism

Phosphatidylcholine (PC) biosynthesis, choline => PC (module M00090, complete in this genome)
(1) Choline => Choline phosphate. ATP + Choline <=> ADP + Choline phosphate (R01021, EC 2.7.1.32). Catalysed by choline/ethanolamine kinase: 124953768.
(2) Choline phosphate => CDP-choline. CTP + Choline phosphate <=> Diphosphate + CDP-choline (R01890, EC 2.7.7.15). Catalysed by choline-phosphate cytidylyltransferase: 124949470.
(3) CDP-choline => Phosphatidylcholine. CDP-choline + 1,2-Diacyl-sn-glycerol <=> CMP + Phosphatidylcholine (R01321, EC 2.7.8.2). Catalysed by choline/ethanolamine phosphotransferase: bbc (124947943).

Phosphatidylethanolamine (PE) biosynthesis, ethanolamine => PE (module M00092, complete in this genome)
(1) Ethanolamine => Ethanolamine phosphate. ATP + Ethanolamine <=> ADP + Ethanolamine phosphate (R01468, EC 2.7.1.82). Catalysed by ethanolamine kinase: eas (124957657); choline/ethanolamine kinase: 124953768.
(2) Ethanolamine phosphate => CDP-ethanolamine. CTP + Ethanolamine phosphate <=> Diphosphate + CDP-ethanolamine (R02038, EC 2.7.7.14). Catalysed by ethanolamine-phosphate cytidylyltransferase: Pect (124951934).
(3) CDP-ethanolamine => Phosphatidylethanolamine. CDP-ethanolamine + 1,2-Diacyl-sn-glycerol <=> CMP + Phosphatidylethanolamine (R02057, EC 2.7.8.1). Catalysed by ethanolaminephosphotransferase: 124952383; choline/ethanolamine phosphotransferase: bbc.

Phosphatidylethanolamine (PE) biosynthesis, PA => PS => PE (module M00093, partly present)
(1) Phosphatidate => CDP-diacylglycerol. CTP + Phosphatidate <=> Diphosphate + CDP-diacylglycerol (R01799, EC 2.7.7.41). Catalysed by phosphatidate cytidylyltransferase: Cds (124953663).
(2) CDP-diacylglycerol => Phosphatidylserine. Reaction R01800. No gene is listed for this step.
(3) Phosphatidylserine => Phosphatidylethanolamine. Phosphatidylserine <=> Phosphatidylethanolamine + CO2 (R02055, EC 4.1.1.65). Catalysed by phosphatidylserine decarboxylase: Pisd (124948105).

Further reactions
  Choline => Acetylcholine. Acetyl-CoA + Choline <=> CoA + Acetylcholine (R01023, EC 2.3.1.6). Catalysed by choline O-acetyltransferase: ChAT (124955830).
  Acetylcholine => Choline. Acetylcholine + H2O <=> Choline + Acetate (R01026, EC 3.1.1.7). Catalysed by acetylcholinesterase: 124951922, 124950603.
  Phosphatidylcholine => Phosphatidate. Phosphatidylcholine + H2O <=> Phosphatidate + Choline (R01310, EC 3.1.4.4). Catalysed by phospholipase D1/2: Pld (124955042); phospholipase D3/4: 124949308.
  Phosphatidate => 1,2-Diacyl-sn-glycerol. Phosphatidate + H2O <=> 1,2-Diacyl-sn-glycerol + Orthophosphate (R02239, EC 3.1.3.4). Catalysed by phospholipid phosphatase: wun (124952384), 124948792; phosphatidate phosphatase LPIN: Lpin (124951642); diacylglycerol diphosphate phosphatase / phosphatidate phosphatase: 124953177.
  1,2-Diacyl-sn-glycerol => Phosphatidate. ATP + 1,2-Diacyl-sn-glycerol <=> ADP + Phosphatidate (R02240, EC 2.7.1.107). Catalysed by diacylglycerol kinase (ATP): 124946365, Dgk (124946651), Dgkepsilon (124948239), rdgA (124957133).
  Phosphatidylcholine => 1-Acyl-sn-glycero-3-phosphocholine. Phosphatidylcholine + H2O <=> 1-Acyl-sn-glycero-3-phosphocholine + Fatty acid (R01315, EC 3.1.1.4). Catalysed by secretory phospholipase A2: 124953426, 124953593, 124956461, 124950211, GXIVsPLA2 (124950874); phospholipase B1, membrane-associated: 124955634; calcium-independent phospholipase A2: iPLA2-VIA (124952760).
  1-Acyl-sn-glycero-3-phosphocholine => Phosphatidylcholine. Acyl-CoA + 1-Acyl-sn-glycero-3-phosphocholine <=> CoA + Phosphatidylcholine (R01318, EC 2.3.1.23). Catalysed by lysophosphatidylcholine acyltransferase / lyso-PAF acetyltransferase: LPCAT (124957658).
  1-Acyl-sn-glycero-3-phosphocholine => sn-Glycero-3-phosphocholine. 1-Acyl-sn-glycero-3-phosphocholine + H2O <=> sn-Glycero-3-phosphocholine + Fatty acid (R02746, EC 3.1.1.5). Catalysed by lysophospholipase III: 124949340; phospholipase B1, membrane-associated: 124955634; lysophospholipid hydrolase: sws (124955971).
  sn-Glycero-3-phosphocholine => sn-Glycerol 3-phosphate + Choline. sn-Glycero-3-phosphocholine + H2O <=> Choline + sn-Glycerol 3-phosphate (R01030, EC 3.1.4.2). Catalysed by glycerophosphocholine phosphodiesterase GPCPD1: 124954036.
  sn-Glycerol 3-phosphate <=> Glycerone phosphate. sn-Glycerol 3-phosphate + NAD+ <=> Glycerone phosphate + NADH + H+ (R00842, EC 1.1.1.8). Catalysed by glycerol-3-phosphate dehydrogenase (NAD+): 124953227, Gpdh1 (124949530).
  Glycerone phosphate => Acylglycerone phosphate. Acyl-CoA + Glycerone phosphate <=> CoA + Acylglycerone phosphate (R01013, EC 2.3.1.42). Catalysed by glyceronephosphate O-acyltransferase: Dhap-at (124947359).
  1-Acyl-sn-glycerol 3-phosphate => Phosphatidate. Phosphatidate + CoA <=> 1-Acyl-sn-glycerol 3-phosphate + Acyl-CoA (R02241, EC 2.3.1.51). Catalysed by lysophosphatidate acyltransferase: Agpat1 (124949682); lysocardiolipin and lysophospholipid acyltransferase: 124950525; lysophospholipid acyltransferase 1/2: oys (124956947); lysophosphatidic acid acyltransferase / lysophosphatidylinositol acyltransferase: 124946691.
  sn-Glycerol 3-phosphate <=> Glycerone phosphate. sn-Glycerol 3-phosphate + FAD <=> Glycerone phosphate + FADH2 (R00848, EC 1.1.5.3). Catalysed by glycerol-3-phosphate dehydrogenase: Gpo1 (124950165).
  sn-Glycerol 3-phosphate => 1-Acyl-sn-glycerol 3-phosphate. sn-Glycerol 3-phosphate + Acyl-CoA <=> 1-Acyl-sn-glycerol 3-phosphate + CoA (R00851, EC 2.3.1.15). Catalysed by glycerol-3-phosphate O-acyltransferase 1/2: mino (124955518); glycerol-3-phosphate O-acyltransferase 3/4: Gpat4 (124952559).
  Phosphatidylcholine => Phosphatidylserine. Phosphatidylcholine + L-Serine <=> Phosphatidylserine + Choline (R07377). Catalysed by phosphatidylserine synthase 1: l(3)77CDf (124947738).
  2-Acyl-sn-glycero-3-phosphocholine => sn-Glycero-3-phosphocholine. 2-Acyl-sn-glycero-3-phosphocholine + H2O <=> sn-Glycero-3-phosphocholine + Fatty acid (R02747, EC 3.1.1.5). Catalysed by lysophospholipase II: Apt1 (124952720); phospholipase B1, membrane-associated: 124955634; lysophospholipid hydrolase: sws.
  Phosphatidylethanolamine => Phosphatidate. Phosphatidylethanolamine + H2O <=> Ethanolamine + Phosphatidate (R02051, EC 3.1.4.4). Catalysed by phospholipase D1/2: Pld; phospholipase D3/4: 124949308.
  Ethanolamine phosphate => Acetaldehyde. Ethanolamine phosphate + H2O <=> Acetaldehyde + Ammonia + Orthophosphate (R00748, EC 4.2.3.2). Catalysed by ethanolamine-phosphate phospho-lyase: 124954965.
  Phosphatidylethanolamine => 1-Acyl-sn-glycero-3-phosphoethanolamine. Phosphatidylethanolamine + H2O <=> 1-Acyl-sn-glycero-3-phosphoethanolamine + Fatty acid (R02053, EC 3.1.1.4). Catalysed by secretory phospholipase A2: 124953426, 124953593, 124956461, 124950211, GXIVsPLA2; phospholipase B1, membrane-associated: 124955634; calcium-independent phospholipase A2: iPLA2-VIA.
  1-Acyl-sn-glycero-3-phosphoethanolamine => sn-Glycero-3-phosphoethanolamine. 1-Acyl-sn-glycero-3-phosphoethanolamine + H2O <=> Fatty acid + sn-Glycero-3-phosphoethanolamine (R03416, EC 3.1.1.5). Catalysed by phospholipase B1, membrane-associated: 124955634; lysophospholipid hydrolase: sws.
  sn-Glycero-3-phosphoethanolamine => Ethanolamine + sn-Glycerol 3-phosphate. sn-Glycero-3-phosphoethanolamine + H2O <=> Ethanolamine + sn-Glycerol 3-phosphate (R01470, EC 3.1.4.2). Catalysed by glycerophosphocholine phosphodiesterase GPCPD1: 124954036.
  1-Acyl-sn-glycero-3-phosphoethanolamine => Phosphatidylethanolamine. Phosphatidylethanolamine + CoA <=> 1-Acyl-sn-glycero-3-phosphoethanolamine + Acyl-CoA (R04480, EC 2.3.1.23). Catalysed by lysophospholipid acyltransferase 1/2: oys.
  2-Acyl-sn-glycero-3-phosphoethanolamine => sn-Glycero-3-phosphoethanolamine. 2-Acyl-sn-glycero-3-phosphoethanolamine + H2O <=> Fatty acid + sn-Glycero-3-phosphoethanolamine (R03417, EC 3.1.1.5). Catalysed by lysophospholipase II: Apt1; phospholipase B1, membrane-associated: 124955634; lysophospholipid hydrolase: sws.
  CDP-diacylglycerol => Phosphatidylglycerophosphate. CDP-diacylglycerol + sn-Glycerol 3-phosphate <=> CMP + Phosphatidylglycerophosphate (R01801, EC 2.7.8.5). Catalysed by CDP-diacylglycerol---glycerol-3-phosphate 3-phosphatidyltransferase: PGS1 (124949137).
  CDP-diacylglycerol + Phosphatidylglycerol => Cardiolipin. Phosphatidylglycerol + CDP-diacylglycerol <=> Cardiolipin + CMP (R02030, EC 2.7.8.41). Catalysed by cardiolipin synthase (CMP-forming): CLS (124957153).
  Monolysocardiolipin => Cardiolipin. Acyl-CoA + Monolysocardiolipin <=> CoA + Cardiolipin (R09037, EC 2.3.1.-). Catalysed by monolysocardiolipin acyltransferase: Taz (124949506); lysocardiolipin and lysophospholipid acyltransferase: 124950525.
  CDP-diacylglycerol => 1-Phosphatidyl-D-myo-inositol. CDP-diacylglycerol + myo-Inositol <=> CMP + 1-Phosphatidyl-D-myo-inositol (R01802, EC 2.7.8.11). Catalysed by CDP-diacylglycerol--inositol 3-phosphatidyltransferase: Pis (124950747).
  1-Acylglycerophosphoinositol => 1-Phosphatidyl-D-myo-inositol. Acyl-CoA + 1-Acylglycerophosphoinositol <=> CoA + 1-Phosphatidyl-D-myo-inositol (R09034, EC 2.3.1.-). Catalysed by lysocardiolipin and lysophospholipid acyltransferase: 124950525; lysophospholipid acyltransferase 7: frj (124951546); lysophosphatidic acid acyltransferase / lysophosphatidylinositol acyltransferase: 124946691.
  1-Acyl-sn-glycero-3-phosphoserine => Phosphatidylserine. Acyl-CoA + 1-Acyl-sn-glycero-3-phosphoserine <=> CoA + Phosphatidylserine (R09035, EC 2.3.1.-). Catalysed by lysophospholipid acyltransferase 1/2: oys.
  1-Acyl-sn-glycero-3-phosphoglycerol => Phosphatidylglycerol. Acyl-CoA + 1-Acyl-sn-glycero-3-phosphoglycerol <=> CoA + Phosphatidylglycerol (R09036, EC 2.3.1.-). Catalysed by lysophosphatidylcholine acyltransferase / lyso-PAF acetyltransferase: LPCAT; lysocardiolipin and lysophospholipid acyltransferase: 124950525; lysophosphatidylglycerol acyltransferase 1: 124947874.

Modules complete in this genome
  Phosphatidylcholine (PC) biosynthesis, choline => PC (M00090)
  Phosphatidylethanolamine (PE) biosynthesis, ethanolamine => PE (M00092)
